Pectin degradation in Isoptericola dokdonensis DS-3

Class: Glycan metabolism. Proteins placed by automatic annotation (unreviewed entries).

Sub-pathway: 2-dehydro-3-deoxy-D-gluconate from pectin
Step 1 of 5: pectinesterase (EC 3.1.1.11). Genes: pemA_1 (I598_0678, A0A168ENA7)
  [(1->4)-alpha-D-galacturonosyl methyl ester](n) + n H2O = [(1->4)-alpha-D-galacturonosyl](n) + n methanol + n H(+) [RHEA:22380]
